Malonyl-CoA biosynthesis in Geobacter anodireducens

Class: Lipid metabolism. Proteins placed by automatic annotation (unreviewed entries).

Sub-pathway: malonyl-CoA from acetyl-CoA
Step 1 of 1: biotin carboxylase (EC 6.3.4.14). Genes: SE37_04560 (A0A0C1TM05)
  N(6)-biotinyl-L-lysyl-[protein] + hydrogencarbonate + ATP = N(6)-carboxybiotinyl-L-lysyl-[protein] + ADP + phosphate + H(+) [RHEA:13501]
Step 1 of 1: acetyl-CoA carboxytransferase (EC 2.1.3.15). Genes: accD (SE37_03360, A0A0C1QM71), accA (SE37_08155, A0A0C1U4A8)
  N(6)-carboxybiotinyl-L-lysyl-[protein] + acetyl-CoA = N(6)-biotinyl-L-lysyl-[protein] + malonyl-CoA [RHEA:54728]
